# Siccibacter colletis alf403

Carbohydrate-active enzymes of this genome, by CAZy family (locus or protein name [GenBank protein]).
Taxonomy ID: 1505757
Lineage: cellular organisms; Bacteria; Pseudomonadati; Pseudomonadota; Gammaproteobacteria; Enterobacterales; Enterobacteriaceae; Siccibacter
Glycoside Hydrolases (GH) in 59 proteins; GlycosylTransferases (GT) in 39 proteins; Polysaccharide Lyases (PL) in 2 proteins; Carbohydrate Esterases (CE) in 3 proteins; Carbohydrate-Binding Modules (CBM) in 11 proteins

GH1 (6): ACP23X_12960 [XRY23070.1]; ACP23X_12965 [XRY23071.1]; ACP23X_03150 [XRY24840.1]; ACP23X_03430 [XRY24894.1]; ACP23X_10850 [XRY22680.1]; ACP23X_10660 [XRY22643.1]
GH1+GT4 (1): ACP23X_11155 [XRY22733.1]
GH2 (2): ACP23X_11500 [XRY22798.1]; ACP23X_14345 [XRY23323.1]
GH3 (2): ACP23X_06470 (BglX) [XRY25456.1]; ACP23X_11725 (NagZ) [XRY22840.1]
GH4 (3): ACP23X_04890 [XRY25159.1]; ACP23X_12970 [XRY23072.1]; ACP23X_11075 [XRY22719.1]
GH8 (1): ACP23X_18465 (BcsZ) [XRY26204.1]
GH13 (7): ACP23X_13730 [XRY23207.1]; ACP23X_09570 [XRY26023.1]; ACP23X_09025 [XRY25920.1]; ACP23X_13725 [XRY23206.1]; ACP23X_02345 (TreC) [XRY24688.1]; ACP23X_10325 (TreY) [XRY22576.1]; ACP23X_18730 [XRY24137.1]
GH15 (1): ACP23X_09960 [XRY22508.1]
GH18+CBM5 (1): ACP23X_16095 [XRY23648.1]
GH19 (1): ACP23X_07075 [XRY25564.1]
GH19+CBM73 (1): ACP23X_15370 [XRY23511.1]
GH20 (1): ACP23X_13495 [XRY23167.1]
GH23 (5): ACP23X_08400 (EmtA) [XRY26122.1]; ACP23X_16160 (MltC) [XRY23660.1]; ACP23X_04735 (MltF) [XRY25129.1]; ACP23X_02840 (SltY) [XRY24781.1]; ACP23X_09685 [XRY26045.1]
GH23+CBM50+CBM50 (1): ACP23X_15235 (MltD) [XRY23491.1]
GH24 (2): ACP23X_16605 [XRY23741.1]; ACP23X_05500 [XRY25272.1]
GH31 (2): ACP23X_12835 [XRY23046.1]; ACP23X_19005 (YicI) [XRY24190.1]
GH36 (1): ACP23X_18915 [XRY24174.1]
GH37 (2): ACP23X_10000 [XRY22516.1]; ACP23X_08420 [XRY25809.1]
GH43 (1): ACP23X_15700 [XRY23572.1]
GH65 (1): ACP23X_09060 [XRY25927.1]
GH73 (1): ACP23X_11860 (FlgJ) [XRY22865.1]
GH77 (1): ACP23X_17990 (MalQ) [XRY23997.1]
GH88 (1): ACP23X_12660 [XRY23015.1]
GH102 (1): ACP23X_03565 (MltA) [XRY24919.1]
GH103 (2): ACP23X_04180 (MltB) [XRY25033.1]; ACP23X_08325 [XRY25794.1]
GH105 (1): ACP23X_07865 [XRY25707.1]
GH108 (1): ACP23X_16105 [XRY23650.1]
GH154 (1): ACP23X_12650 [XRY23013.1]
GH186 (2): ACP23X_09335 [XRY25980.1]; ACP23X_12020 (MdoG) [XRY26155.1]
GHnc (1): ACP23X_18725 [XRY26206.1]
GT1 (1): ACP23X_12115 [XRY22911.1]
GT2 (8): ACP23X_00880 [XRY24425.1]; ACP23X_06875 [XRY25529.1]; ACP23X_08780 [XRY25872.1]; ACP23X_11475 [XRY22793.1]; ACP23X_06730 (WcaA) [XRY25503.1]; ACP23X_06750 (WcaE) [XRY25505.1]; ACP23X_18475 (BcsA) [XRY24090.1]; ACP23X_12015 (MdoH) [XRY22894.1]
GT4 (5): ACP23X_06775 (WcaI) [XRY25509.1]; ACP23X_06805 (WcaL) [XRY25515.1]; ACP23X_06740 (WcaC) [XRY25504.1]; ACP23X_00820 [XRY24413.1]; ACP23X_00830 (WaaB) [XRY24415.1]
GT5 (1): ACP23X_18040 (GlgA) [XRY24006.1]
GT8 (1): ACP23X_00835 (WaaO) [XRY24416.1]
GT9 (3): ACP23X_00860 (RfaF) [XRY24421.1]; ACP23X_00855 (RfaC) [XRY24420.1]; ACP23X_00815 (RfaQ) [XRY26068.1]
GT19 (1): ACP23X_15390 (LpxB) [XRY23515.1]
GT20 (2): ACP23X_07730 (OtsA) [XRY25683.1]; ACP23X_11105 [XRY22725.1]
GT26 (1): ACP23X_00230 (WecG) [XRY24312.1]
GT28 (1): ACP23X_15800 (MurG) [XRY23591.1]
GT30 (1): ACP23X_00810 (WaaA) [XRY26067.1]
GT35 (2): ACP23X_17995 (MalP) [XRY23998.1]; ACP23X_18035 (GlgP) [XRY24005.1]
GT51 (3): ACP23X_15545 (MrcB) [XRY23544.1]; ACP23X_17895 (MrcA) [XRY23979.1]; ACP23X_17145 (MtgA) [XRY26195.1]
GT56 (1): ACP23X_00220 [XRY24310.1]
GT60 (1): ACP23X_03240 [XRY24856.1]
GT73 (1): ACP23X_00845 (WaaZ) [XRY24418.1]
GT112 (1): ACP23X_10885 [XRY22685.1]
GT119 (2): ACP23X_15805 (FtsW) [XRY23592.1]; ACP23X_13660 (MrdB) [XRY23194.1]
GT120 (1): ACP23X_00225 (WzyE) [XRY24311.1]
GT121 (1): ACP23X_00850 (RfaL) [XRY24419.1]
PL22 (1): ACP23X_03355 [XRY24879.1]
PL38 (1): ACP23X_07695 [XRY25676.1]
CE8 (1): ACP23X_13125 [XRY23103.1]
CE9 (1): ACP23X_13520 (NagA) [XRY23172.1]
CE11 (1): ACP23X_15770 (LpxC) [XRY23585.1]
CBM34+GH13 (1): ACP23X_14680 (MalZ) [XRY23388.1]
CBM48+GH13 (4): ACP23X_10320 (GlgX) [XRY22575.1]; ACP23X_18050 (GlgX) [XRY24008.1]; ACP23X_10330 (TreZ) [XRY22577.1]; ACP23X_18055 (GlgB) [XRY24009.1]
CBM50 (3): ACP23X_07970 (MepM) [XRY25727.1]; ACP23X_03210 (ActS) [XRY24851.1]; ACP23X_03785 (NlpD) [XRY24961.1]